A KEGG organism pathway
Organism: Companilactobacillus alimentarius (Prokaryotes > Bacteria > Bacilli > Companilactobacillus)
Projected from a reference pathway through KEGG orthologs, so not all of it need apply to this organism.

[Genes]
- LA20249_00300: tRNA-Met [K14230]
- LA20249_00305: tRNA-Met [K14230]
- LA20249_00310: tRNA-Met [K14230]
- LA20249_00345: tRNA-Met [K14230]
- LA20249_03750: molecular chaperone DnaK [K04043]
- LA20249_11170: chaperonin GroL [K04077; EC 5.6.1.7]

Name of this pathway: Integrated stress response (ISR) signaling pathway - Companilactobacillus alimentarius
KEGG pathway lali04156
Class: Cellular Processes > Cell growth and death
